Organism: Streptomyces ficellus. Proteins placed by automatic annotation (unreviewed entries).

Other members. Genes: EIZ62_07315 (A0A6I6FAW8)

Pathway: L-ascorbate biosynthesis (cofactor biosynthesis) in Streptomyces ficellus.
